Organism: Lichenihabitans psoromatis PAMC 29148, genome GCF_004323635.1 (Alphaproteobacteria); 11 of 12 orthologous groups of one pathway present.

- ArgJ, Glutamate N-acetyltransferase (ornithine transacetylase) (COG1364; EC 2.3.1.1;EC 2.3.1.35): EY713_RS02850 (WP_131113468.1, 415 aa)
- ArgB, N-acetylglutamate kinase (COG0548; EC 2.7.2.8): EY713_RS14845 (WP_131116082.1, 304 aa)
- ArgC, N-acetyl-gamma-glutamylphosphate reductase (COG0002; EC 1.2.1.38): EY713_RS15370 (WP_131116290.1, 303 aa)
- ArgD, Acetylornithine aminotransferase (COG0160; EC 2.6.1.11): EY713_RS05060 (WP_131119289.1, 436 aa), EY713_RS09075 (WP_131114509.1, 448 aa)
- ArgD, Acetylornithine aminotransferase (COG4992; EC 2.6.1.11;EC 2.6.1.17): EY713_RS01470 (WP_131113236.1, 404 aa)
- ArgE, Acetylornithine deacetylase (COG0624; EC 3.5.1.16): EY713_RS04665 (WP_131113782.1, 376 aa), EY713_RS04705 (WP_131113789.1, 433 aa), EY713_RS07360 (WP_131114231.1, 416 aa), EY713_RS11850 (WP_131115083.1, 384 aa), EY713_RS13965 (WP_131115786.1, 460 aa), EY713_RS17750 (WP_131117437.1, 414 aa), EY713_RS21525 (WP_131119031.1, 389 aa), EY713_RS21905 (WP_131120168.1, 428 aa)
- CarA, Carbamoylphosphate synthase small subunit (COG0505; EC 6.3.5.5): EY713_RS05750 (WP_131113965.1, 405 aa)
- CarB, Carbamoylphosphate synthase large subunit (COG0458; EC 6.3.5.5): EY713_RS02145 (WP_131119154.1, 1114 aa)
- ArgF, Ornithine carbamoyltransferase (COG0078; EC 2.1.3.3): EY713_RS01465 (WP_131113235.1, 325 aa)
- ArgG, Argininosuccinate synthase (COG0137; EC 6.3.4.5): EY713_RS01855 (WP_131113305.1, 412 aa)
- ArgH, Argininosuccinate lyase (COG0165; EC 4.3.2.1): EY713_RS19230 (WP_131118216.1, 463 aa)
Not found in this genome: ArgA (COG1246)

Pathway or system: Arginine biosynthesis.
